A KEGG organism pathway
Organism: Larimichthys crocea (large yellow croaker) (Eukaryotes > Animals > Fishes > other Teleostei)
Genes are placed on KEGG's reference pathway by orthology. The organism may not use every step.

## Reactions
2-Oxo-3-hydroxy-4-phosphobutanoate <=> O-Phospho-4-hydroxy-L-threonine. O-Phospho-4-hydroxy-L-threonine + 2-Oxoglutarate <=> 2-Oxo-3-hydroxy-4-phosphobutanoate + L-Glutamate (R05085, EC 2.6.1.52). Catalysed by phosphoserine aminotransferase: psat1 (104922995).
Pyridoxine phosphate => Pyridoxal phosphate. Pyridoxine phosphate + Oxygen <=> Hydrogen peroxide + Pyridoxal phosphate (R00278, EC 1.4.3.5). Catalysed by pyridoxamine 5'-phosphate oxidase: pnpo (104925150).
Pyridoxal => Pyridoxal phosphate. ATP + Pyridoxal <=> ADP + Pyridoxal phosphate (R00174, EC 2.7.1.35). Catalysed by pyridoxine kinase: pdxkb (104925589), 104927008.
Pyridoxal phosphate => Pyridoxal. Pyridoxal phosphate + H2O <=> Pyridoxal + Orthophosphate (R00173, EC 3.1.3.74). Catalysed by pyridoxal phosphatase: pdxp (104920831); pyridoxal phosphate phosphatase PHOSPHO2: phospho2 (104919874).
Pyridoxal => 4-Pyridoxate. Pyridoxal + Oxygen + H2O <=> 4-Pyridoxate + Hydrogen peroxide (R01709, EC 1.2.3.1). Catalysed by aldehyde oxidase: aox6 (104937222).
Pyridoxine <=> Pyridoxal. Pyridoxine + Oxygen <=> Pyridoxal + Hydrogen peroxide (R01711, EC 1.4.3.5). Catalysed by pyridoxamine 5'-phosphate oxidase: pnpo.
Pyridoxine => Pyridoxine phosphate. ATP + Pyridoxine <=> ADP + Pyridoxine phosphate (R01909, EC 2.7.1.35). Catalysed by pyridoxine kinase: pdxkb, 104927008.
Pyridoxine phosphate => Pyridoxine. Pyridoxine + Orthophosphate <=> Pyridoxine phosphate + H2O (R01911, EC 3.1.3.74). Catalysed by pyridoxal phosphatase: pdxp; pyridoxal phosphate phosphatase PHOSPHO2: phospho2.
Pyridoxamine phosphate => Pyridoxal phosphate. Pyridoxamine phosphate + H2O + Oxygen <=> Pyridoxal phosphate + Ammonia + Hydrogen peroxide (R00277, EC 1.4.3.5). Catalysed by pyridoxamine 5'-phosphate oxidase: pnpo.
Pyridoxamine <=> Pyridoxal. Pyridoxamine + H2O + Oxygen <=> Pyridoxal + Ammonia + Hydrogen peroxide (R01710, EC 1.4.3.5). Catalysed by pyridoxamine 5'-phosphate oxidase: pnpo.
Pyridoxamine => Pyridoxamine phosphate. ATP + Pyridoxamine <=> ADP + Pyridoxamine phosphate (R02493, EC 2.7.1.35). Catalysed by pyridoxine kinase: pdxkb, 104927008.
Pyridoxamine phosphate => Pyridoxamine. Pyridoxamine + Orthophosphate <=> Pyridoxamine phosphate + H2O (R02494, EC 3.1.3.74). Catalysed by pyridoxal phosphatase: pdxp; pyridoxal phosphate phosphatase PHOSPHO2: phospho2.

This pathway is Vitamin B6 metabolism - Larimichthys crocea (large yellow croaker).
KEGG pathway lco00750
Class: Metabolism > Metabolism of cofactors and vitamins
